Achn206251 targets
Actinidia chinensis, PlantRegMap

Method: promoter scan with the factor's binding motif, no further support

Genes with the motif in their promoter (1603):
Achn022061, Achn059131, Achn067531, Achn097551, Achn326881, Achn149121, Achn268101, Achn349191, Achn143251, Achn385321, Achn194671, Achn187591, Achn093291, Achn104211, Achn039481, Achn329081, Achn086301, Achn238631, Achn182401, Achn344441, Achn283831, Achn372221, Achn051451, Achn149301, Achn223911,
Achn238361, Achn062591, Achn143781, Achn260001, Achn296541, Achn311961, Achn336661, Achn334631, Achn225211, Achn145451, Achn053581, Achn314431, Achn356231, Achn186881, Achn335461, Achn228181, Achn091061, Achn288911, Achn258081, Achn182821, Achn104721, Achn009061, Achn284681, Achn093741, Achn170371,
Achn326951, Achn286271, Achn225261, Achn024141, Achn021021, Achn195151, Achn133241, Achn170551, Achn329701, Achn082411, Achn135491, Achn243181, Achn193091, Achn139421, Achn142261, Achn057501, Achn317431, Achn275511, Achn030741, Achn098621, Achn190751, Achn309191, Achn182371, Achn254571, Achn246181,
Achn367581, Achn292051, Achn186631, Achn149591, Achn036531, Achn302151, Achn103921, Achn171331, Achn315521, Achn121041, Achn016251, Achn182381, Achn181071, Achn345741, Achn361001, Achn105401, Achn359661, Achn215111, Achn156551, Achn323011, Achn224021, Achn373471, Achn181271, Achn350671, Achn015311,
Achn177881, Achn283871, Achn106381, Achn074031, Achn014871, Achn049281, Achn069541, Achn005931, Achn308201, Achn081361, Achn252751, Achn163491, Achn129971, Achn116871, Achn157971, Achn094271, Achn351701, Achn066711, Achn321091, Achn324711, Achn368381, Achn037101, Achn254541, Achn375291, Achn004921,
Achn226931, Achn141751, Achn154981, Achn342131, Achn279551, Achn343141, Achn344701, Achn248481, Achn087721, Achn183101, Achn046511, Achn366851, Achn111051, Achn090461, Achn274601, Achn122051, Achn075141, Achn124111, Achn196081, Achn254271, Achn368641, Achn173211, Achn356701, Achn203071, Achn377931,
Achn349591, Achn146501, Achn313341, Achn193451, Achn140481, Achn294501, Achn203501, Achn095061, Achn282771, Achn319001, Achn335331, Achn240631, Achn247111, Achn214561, Achn183191, Achn116271, Achn042691, Achn091311, Achn117851, Achn390051, Achn114261, Achn372011, Achn071281, Achn150181, Achn188591,
Achn345501, Achn037001, Achn244641, Achn389581, Achn322801, Achn186011, Achn194711, Achn344791, Achn291441, Achn163601, Achn369641, Achn051411, Achn153031, Achn160861, Achn361771, Achn285291, Achn293891, Achn299591, Achn215411, Achn169651, Achn343191, Achn340071, Achn040421, Achn257691, Achn145211,
Achn250161, Achn171871, Achn133661, Achn353861, Achn333811, Achn247901, Achn210781, Achn248101, Achn037031, Achn050071, Achn254321, Achn285821, Achn390311, Achn016341, Achn026961, Achn350931, Achn126691, Achn110721, Achn168071, Achn149921, Achn156391, Achn178141, Achn130241, Achn320081, Achn253821,
Achn260871, Achn034521, Achn334241, Achn084041, Achn010121, Achn330681, Achn229451, Achn117091, Achn248241, Achn191921, Achn369101, Achn015821, Achn311071, Achn303591, Achn183771, Achn220821, Achn010521, Achn243271, Achn283301, Achn095671, Achn003141, Achn186661, Achn117841, Achn224661, Achn147491,
Achn166721, Achn013201, Achn075521, Achn309101, Achn331711, Achn182111, Achn224261, Achn108311, Achn238001, Achn229401, Achn226981, Achn076631, Achn315511, Achn042471, Achn276841, Achn234371, Achn296661, Achn381481, Achn352741, Achn386901, Achn096831, Achn024711, Achn145511, Achn272351, Achn239401,
Achn046911, Achn085151, Achn365971, Achn263311, Achn313721, Achn095761, Achn267091, Achn325701, Achn295861, Achn252631, Achn110621, Achn257801, Achn206251, Achn139351, Achn031411, Achn212811, Achn112701, Achn230141, Achn320011, Achn259551, Achn059371, Achn317471, Achn382281, Achn213891, Achn247191,
Achn378311, Achn342481, Achn353741, Achn389491, Achn272771, Achn280471, Achn274341, Achn356681, Achn174091, Achn157721, Achn302881, Achn064931, Achn232461, Achn353611, Achn138611, Achn369361, Achn018731, Achn234991, Achn261331, Achn043261, Achn171421, Achn269751, Achn208651, Achn076921, Achn004471,
Achn329471, Achn224991, Achn089081, Achn015051, Achn044761, Achn272831, Achn328931, Achn187281, Achn203381, Achn015011, Achn172911, Achn370001, Achn006311, Achn383121, Achn385231, Achn187061, Achn079231, Achn297291, Achn244751, Achn068791, Achn181851, Achn343101, Achn262181, Achn263461, Achn166961,
Achn374111, Achn299441, Achn139631, Achn059531, Achn372551, Achn226991, Achn042351, Achn136421, Achn299881, Achn193061, Achn012561, Achn180351, Achn125361, Achn141411, Achn311601, Achn209451, Achn250791, Achn111341, Achn176801, Achn155821, Achn266531, Achn293371, Achn312111, Achn150751, Achn028141,
Achn046111, Achn170351, Achn072621, Achn232391, Achn364571, Achn339501, Achn381521, Achn153781, Achn006911, Achn205111, Achn095901, Achn331661, Achn255661, Achn098831, Achn026321, Achn171311, Achn002221, Achn223631, Achn035751, Achn072461, Achn354731, Achn247541, Achn138901, Achn353591, Achn267121,
Achn165511, Achn140921, Achn360351, Achn272541, Achn308241, Achn019861, Achn273371, Achn338351, Achn251751, Achn006431, Achn031361, Achn235261, Achn361781, Achn141051, Achn001651, Achn194511, Achn116761, Achn113781, Achn277731, Achn322091, Achn291181, Achn112721, Achn184001, Achn307691, Achn063551,
Achn311611, Achn051931, Achn338531, Achn215271, Achn236821, Achn103041, Achn250151, Achn319521, Achn292341, Achn186121, Achn184621, Achn273881, Achn070831, Achn187861, Achn279381, Achn134411, Achn119831, Achn032611, Achn048181, Achn272971, Achn265911, Achn257081, Achn147021, Achn303031, Achn237641,
Achn242451, Achn367831, Achn174481, Achn303341, Achn370911, Achn308661, Achn130451, Achn283291, Achn024831, Achn236421, Achn367471, Achn268681, Achn371781, Achn305261, Achn201931, Achn158891, Achn283551, Achn238391, Achn214171, Achn008631, Achn322831, Achn320221, Achn214371, Achn234841, Achn117191,
Achn271251, Achn164341, Achn253911, Achn362621, Achn146121, Achn300161, Achn204231, Achn262751, Achn063771, Achn302441, Achn109891, Achn241301, Achn166151, Achn336301, Achn112891, Achn115891, Achn184711, Achn353311, Achn294091, Achn273621, Achn387671, Achn018991, Achn073381, Achn249471, Achn389981,
Achn249461, Achn304151, Achn281741, Achn341981, Achn244581, Achn200771, Achn145651, Achn355281, Achn183161, Achn007421, Achn373061, Achn104081, Achn248341, Achn055431, Achn069911, Achn378741, Achn144421, Achn049201, Achn231631, Achn142321, Achn022071, Achn025971, Achn268571, Achn383341, Achn234781,
Achn208661, Achn217221, Achn351431, Achn054361, Achn319611, Achn222301, Achn381881, Achn266721, Achn345511, Achn198021, Achn017031, Achn153541, Achn262631, Achn292821, Achn024071, Achn322891, Achn289361, Achn339611, Achn211781, Achn123161, Achn172551, Achn367131, Achn342191, Achn242741, Achn031171,
Achn260761, Achn221161, Achn204491, Achn150031, Achn024621, Achn252331, Achn256871, Achn381411, Achn297261, Achn283951, Achn132481, Achn327401, Achn289941, Achn155211, Achn189451, Achn369871, Achn158971, Achn051551, Achn049771, Achn281901, Achn087071, Achn172321, Achn081291, Achn376361, Achn365701,
Achn228701, Achn389871, Achn017931, Achn356491, Achn167961, Achn246881, Achn101731, Achn145791, Achn331521, Achn023691, Achn257021, Achn216511, Achn191571, Achn332081, Achn153171, Achn171611, Achn258161, Achn043291, Achn340941, Achn362221, Achn280231, Achn305421, Achn306361, Achn190691, Achn262881,
Achn178611, Achn333661, Achn077131, Achn357511, Achn150541, Achn025441, Achn126461, Achn359401, Achn024671, Achn214511, Achn190131, Achn009581, Achn386041, Achn067761, Achn305271, Achn127761, Achn187341, Achn145371, Achn355321, Achn261831, Achn183901, Achn370991, Achn038451, Achn200861, Achn140391,
Achn278911, Achn020771, Achn116651, Achn340541, Achn171941, Achn290001, Achn003751, Achn031461, Achn004781, Achn172151, Achn299571, Achn310971, Achn376931, Achn209791, Achn047411, Achn334501, Achn018301, Achn108421, Achn008621, Achn050041, Achn134951, Achn342831, Achn073101, Achn024571, Achn103931,
Achn207521, Achn349881, Achn316191, Achn301221, Achn192481, Achn053491, Achn076411, Achn110401, Achn019941, Achn317401, Achn253371, Achn186561, Achn313431, Achn316381, Achn178861, Achn283761, Achn305051, Achn278141, Achn015161, Achn068351, Achn035151, Achn168501, Achn103761, Achn305891, Achn143741,
Achn148571, Achn364131, Achn134001, Achn131771, Achn214711, Achn175211, Achn027501, Achn000951, Achn121631, Achn301481, Achn120191, Achn321631, Achn031511, Achn139011, Achn019421, Achn029141, Achn230051, Achn196731, Achn386841, Achn092751, Achn051791, Achn335981, Achn298911, Achn334751, Achn324941,
Achn257051, Achn005091, Achn139831, Achn233291, Achn250811, Achn314971, Achn360261, Achn048291, Achn140841, Achn177211, Achn020571, Achn366911, Achn376401, Achn099801, Achn244321, Achn115271, Achn309291, Achn167261, Achn135771, Achn083351, Achn374211, Achn265611, Achn292571, Achn065811, Achn001601,
Achn014261, Achn104841, Achn226301, Achn199981, Achn216991, Achn098391, Achn064361, Achn162661, Achn012111, Achn039591, Achn012641, Achn120081, Achn375541, Achn373801, Achn129151, Achn305881, Achn311101, Achn294801, Achn081871, Achn130551, Achn238651, Achn263081, Achn292811, Achn112911, Achn043221,
Achn299621, Achn132041, Achn288411, Achn164581, Achn382821, Achn303921, Achn217861, Achn321451, Achn217381, Achn175731, Achn273011, Achn027231, Achn010561, Achn152041, Achn096081, Achn273991, Achn085551, Achn026031, Achn357121, Achn214791, Achn048211, Achn176361, Achn073581, Achn302251, Achn384221,
Achn035511, Achn281491, Achn042361, Achn316151, Achn167061, Achn331361, Achn155501, Achn283491, Achn349661, Achn297381, Achn246741, Achn379591, Achn139041, Achn121371, Achn096631, Achn253141, Achn362851, Achn370721, Achn379411, Achn071891, Achn203541, Achn109231, Achn344621, Achn094121, Achn075081,
Achn197071, Achn218311, Achn136481, Achn038481, Achn289271, Achn121771, Achn329391, Achn192161, Achn313251, Achn074511, Achn152031, Achn070431, Achn192721, Achn192211, Achn200891, Achn002431, Achn180551, Achn080321, Achn105011, Achn072371, Achn040931, Achn174211, Achn383921, Achn148721, Achn238981,
Achn266521, Achn272531, Achn234261, Achn093241, Achn236321, Achn383681, Achn157111, Achn143591, Achn337771, Achn383781, Achn038741, Achn036641, Achn221071, Achn053961, Achn275971, Achn381461, Achn060631, Achn038421, Achn247341, Achn144651, Achn269381, Achn038271, Achn180491, Achn022081, Achn385121,
Achn381211, Achn346921, Achn039771, Achn058371, Achn317601, Achn213051, Achn308081, Achn306021, Achn015991, Achn228191, Achn122491, Achn053111, Achn348901, Achn100771, Achn021011, Achn155791, Achn369701, Achn250931, Achn257191, Achn276431, Achn297731, Achn322951, Achn336951, Achn371321, Achn064341,
Achn111841, Achn005181, Achn328081, Achn239661, Achn183971, Achn115031, Achn159131, Achn319951, Achn268601, Achn194601, Achn055721, Achn250511, Achn342371, Achn148311, Achn315491, Achn155231, Achn081511, Achn363581, Achn212821, Achn124151, Achn222381, Achn189551, Achn195021, Achn156761, Achn150281,
Achn220691, Achn339871, Achn133351, Achn151791, Achn363821, Achn358621, Achn217531, Achn310671, Achn020401, Achn171981, Achn276311, Achn119221, Achn021241, Achn376981, Achn276791, Achn188221, Achn000601, Achn366011, Achn086511, Achn125191, Achn380361, Achn345031, Achn155581, Achn377261, Achn220361,
Achn135381, Achn028571, Achn178131, Achn004341, Achn182851, Achn246301, Achn111701, Achn327671, Achn189181, Achn246141, Achn203391, Achn112391, Achn247691, Achn093211, Achn176291, Achn037641, Achn190401, Achn101271, Achn325691, Achn372901, Achn077801, Achn379011, Achn248361, Achn023801, Achn006451,
Achn240041, Achn143491, Achn056041, Achn385751, Achn318341, Achn300291, Achn283271, Achn131971, Achn145441, Achn350891, Achn287761, Achn005981, Achn247781, Achn066431, Achn324651, Achn114531, Achn312571, Achn140561, Achn034511, Achn177361, Achn282571, Achn083451, Achn105261, Achn142381, Achn341501,
Achn387551, Achn345851, Achn107781, Achn140631, Achn051121, Achn205951, Achn242211, Achn347441, Achn303731, Achn118611, Achn037381, Achn046781, Achn182361, Achn308001, Achn256201, Achn161501, Achn064371, Achn366071, Achn001931, Achn213761, Achn226311, Achn354771, Achn174461, Achn248731, Achn102291,
Achn247951, Achn180051, Achn100631, Achn143211, Achn383131, Achn081891, Achn336131, Achn323241, Achn374171, Achn041311, Achn037651, Achn375411, Achn387091, Achn379911, Achn038501, Achn369491, Achn384811, Achn076391, Achn256491, Achn042561, Achn336841, Achn005971, Achn125411, Achn092781, Achn134421,
Achn149111, Achn316951, Achn330701, Achn080551, Achn368821, Achn081641, Achn347051, Achn115471, Achn263161, Achn011001, Achn224211, Achn217181, Achn000211, Achn334511, Achn229151, Achn237071, Achn113181, Achn370711, Achn242501, Achn011991, Achn135151, Achn015581, Achn004171, Achn373411, Achn062921,
Achn305031, Achn156991, Achn365941, Achn081691, Achn139081, Achn175141, Achn102661, Achn368671, Achn340961, Achn330941, Achn114881, Achn117651, Achn148811, Achn204171, Achn170441, Achn086691, Achn111631, Achn231441, Achn303221, Achn015271, Achn299931, Achn219021, Achn229301, Achn272841, Achn362571,
Achn204351, Achn022441, Achn264251, Achn372881, Achn239341, Achn131261, Achn037801, Achn006011, Achn258421, Achn170321, Achn306241, Achn389151, Achn352681, Achn081831, Achn384281, Achn178691, Achn246101, Achn290771, Achn267021, Achn335081, Achn014481, Achn100601, Achn056961, Achn099341, Achn145611,
Achn244121, Achn187481, Achn099041, Achn243101, Achn298191, Achn084491, Achn373641, Achn071631, Achn041831, Achn132891, Achn283661, Achn367461, Achn314191, Achn093111, Achn231431, Achn366531, Achn167051, Achn360561, Achn150421, Achn365121, Achn237021, Achn277471, Achn264241, Achn319341, Achn297621,
Achn368011, Achn221771, Achn284041, Achn207511, Achn327131, Achn012721, Achn390181, Achn341381, Achn372871, Achn018611, Achn347771, Achn051701, Achn058381, Achn242871, Achn075031, Achn022551, Achn259811, Achn120301, Achn373261, Achn215011, Achn078461, Achn028361, Achn046881, Achn201821, Achn104631,
Achn018681, Achn245401, Achn207901, Achn239191, Achn289681, Achn346191, Achn102001, Achn105541, Achn140421, Achn251531, Achn122861, Achn310051, Achn099331, Achn186231, Achn271371, Achn191951, Achn031271, Achn211031, Achn238311, Achn345451, Achn297091, Achn152381, Achn100561, Achn125981, Achn172881,
Achn204461, Achn329171, Achn003661, Achn065261, Achn189981, Achn153211, Achn029921, Achn098071, Achn094891, Achn355111, Achn173901, Achn025721, Achn389021, Achn299871, Achn227461, Achn316821, Achn223561, Achn150521, Achn254421, Achn141491, Achn366321, Achn141241, Achn151081, Achn221301, Achn112541,
Achn060291, Achn337261, Achn191391, Achn293741, Achn172511, Achn114801, Achn247961, Achn156201, Achn380371, Achn037161, Achn210611, Achn292781, Achn035691, Achn303461, Achn167181, Achn026981, Achn009211, Achn043761, Achn202371, Achn267451, Achn152441, Achn269421, Achn061201, Achn168121, Achn040831,
Achn172901, Achn287051, Achn272391, Achn033491, Achn227651, Achn102191, Achn139091, Achn020041, Achn240581, Achn144551, Achn006801, Achn019881, Achn055361, Achn282241, Achn222491, Achn359471, Achn292151, Achn215551, Achn309271, Achn204601, Achn133861, Achn300801, Achn088531, Achn128241, Achn018581,
Achn336021, Achn018291, Achn086941, Achn283211, Achn199791, Achn020191, Achn347121, Achn221901, Achn064651, Achn312661, Achn366671, Achn104621, Achn041241, Achn006261, Achn309441, Achn215541, Achn133471, Achn078161, Achn213351, Achn366561, Achn364271, Achn125641, Achn177771, Achn086281, Achn020631,
Achn106821, Achn349151, Achn271921, Achn248031, Achn390061, Achn085251, Achn011321, Achn010571, Achn275251, Achn192361, Achn206081, Achn057871, Achn379861, Achn188931, Achn170051, Achn145231, Achn346141, Achn236191, Achn183011, Achn389821, Achn161111, Achn362051, Achn305291, Achn355781, Achn080471,
Achn163461, Achn287311, Achn164371, Achn323281, Achn252191, Achn286031, Achn083831, Achn187291, Achn304211, Achn294261, Achn217761, Achn329071, Achn158011, Achn223171, Achn251631, Achn168641, Achn337891, Achn168661, Achn138981, Achn329461, Achn005271, Achn215401, Achn198521, Achn106871, Achn136651,
Achn180631, Achn207431, Achn033021, Achn078421, Achn090951, Achn151831, Achn128361, Achn390191, Achn326241, Achn161271, Achn068361, Achn355851, Achn017321, Achn189561, Achn005491, Achn052231, Achn244651, Achn355261, Achn244761, Achn299561, Achn168751, Achn042181, Achn335321, Achn111591, Achn095771,
Achn202561, Achn018601, Achn365851, Achn224951, Achn181951, Achn131481, Achn052391, Achn055411, Achn131371, Achn097101, Achn256641, Achn300051, Achn198671, Achn034041, Achn333491, Achn338551, Achn339251, Achn310841, Achn382491, Achn264541, Achn159461, Achn305311, Achn329251, Achn166931, Achn302931,
Achn096291, Achn205861, Achn225061, Achn156161, Achn365371, Achn289291, Achn172751, Achn353561, Achn047021, Achn365001, Achn169191, Achn176961, Achn117901, Achn070321, Achn266891, Achn031401, Achn317661, Achn182861, Achn050201, Achn121591, Achn296061, Achn220851, Achn354541, Achn235331, Achn279881,
Achn040921, Achn387101, Achn300091, Achn145901, Achn239701, Achn090531, Achn068321, Achn360791, Achn325291, Achn029681, Achn129821, Achn136551, Achn192901, Achn355201, Achn037551, Achn263581, Achn294951, Achn158121, Achn221611, Achn164061, Achn163221, Achn287141, Achn157631, Achn114601, Achn051731,
Achn373771, Achn117171, Achn159311, Achn254881, Achn062551, Achn388771, Achn208551, Achn035591, Achn349651, Achn217001, Achn219941, Achn109851, Achn237131, Achn196431, Achn107941, Achn098561, Achn002191, Achn305171, Achn170401, Achn197431, Achn287481, Achn005241, Achn112111, Achn149571, Achn323401,
Achn296001, Achn002091, Achn177681, Achn195501, Achn346831, Achn029671, Achn319091, Achn155941, Achn279201, Achn021031, Achn246651, Achn221931, Achn344481, Achn339771, Achn382471, Achn174641, Achn326571, Achn332271, Achn227371, Achn001541, Achn290651, Achn307541, Achn027561, Achn167691, Achn210711,
Achn372481, Achn391181, Achn303231, Achn359591, Achn389541, Achn324291, Achn161251, Achn070281, Achn079331, Achn322991, Achn039381, Achn055821, Achn206761, Achn049811, Achn250961, Achn280731, Achn005421, Achn038811, Achn150821, Achn358051, Achn073081, Achn328771, Achn368981, Achn216301, Achn185401,
Achn380441, Achn330491, Achn074391, Achn115761, Achn060021, Achn309931, Achn126411, Achn337271, Achn305061, Achn186461, Achn125991, Achn105621, Achn267761, Achn115751, Achn137681, Achn336701, Achn085731, Achn196781, Achn218541, Achn312471, Achn381001, Achn145061, Achn003311, Achn048391, Achn329231,
Achn042511, Achn141431, Achn381471, Achn138791, Achn175751, Achn378241, Achn281831, Achn196271, Achn027401, Achn368371, Achn035601, Achn149381, Achn371401, Achn258481, Achn165311, Achn374081, Achn370131, Achn250221, Achn154821, Achn168551, Achn083361, Achn043271, Achn237281, Achn080721, Achn015241,
Achn194321, Achn302011, Achn275041, Achn329661, Achn049861, Achn012761, Achn339221, Achn040361, Achn263101, Achn052151, Achn167711, Achn159581, Achn236451, Achn051131, Achn221441, Achn256111, Achn225111, Achn217801, Achn265701, Achn207711, Achn208881, Achn230981, Achn371841, Achn310031, Achn041641,
Achn098521, Achn233971, Achn206751, Achn373601, Achn094541, Achn153711, Achn299181, Achn112641, Achn297791, Achn304171, Achn224381, Achn047781, Achn040031, Achn249301, Achn087861, Achn241161, Achn088781, Achn036371, Achn295411, Achn178791, Achn216531, Achn068381, Achn211761, Achn343711, Achn341351,
Achn050551, Achn346821, Achn362841
